# External stimuli response > virus

Organism: Aquilegia oxysepala
Source: MapMan bin assignment (PLAZA 5.0)

External stimuli response > virus > virus movement (4):
Aqoxy5G00149 Aqoxy2G03768 Aqoxy5G03935 Aqoxy2G03745

External stimuli response > virus > tobamovirus multiplication (8):
Aqoxy1G03272, Aqoxy3G00034, Aqoxy3G00461, Aqoxy3G02480, Aqoxy3G02496, Aqoxy3G04218, Aqoxy6G00775, Aqoxy6G02604

External stimuli response > virus > virus infection (4):
Aqoxy5G01665 Aqoxy2G01633 Aqoxy1G01069 Aqoxy6G01079

Identifier: 26.11
Parent bin: External stimuli response
Child terms with annotated genes: External stimuli response > virus > virus movement (4); External stimuli response > virus > tobamovirus multiplication (8); External stimuli response > virus > virus infection (4)
